Organism: Beta vulgaris subsp. vulgaris
Source: MapMan bin assignment (MapMan store resource 534)

Genes assigned to this bin (1):
- bv8_189380_sppc

MapMan bin: Protein biosynthesis > organelle machinery > mitochondrial ribosome biogenesis > large ribosomal subunit proteome > component uL1m
Identifier: 17.6.1.2.1
Parent bin: Protein biosynthesis > organelle machinery > mitochondrial ribosome biogenesis > large ribosomal subunit proteome
